A KEGG organism pathway
Organism: Sulfitobacter alexandrii (Prokaryotes > Bacteria > Alphaproteobacteria > Sulfitobacter)
Derived from the reference map by orthology, which does not show that the pathway is active here.

Reaction sequence 1 (genes listed for only part of it)
1) Malonyl-[acyl-carrier protein] => Malonyl-[acp] methyl ester. Reaction R09543. No gene is listed for this step.
2) Malonyl-[acp] methyl ester => 3-Ketoglutaryl-[acp] methyl ester. Malonyl-[acp] methyl ester + Malonyl-[acyl-carrier protein] <=> 3-Ketoglutaryl-[acp] methyl ester + CO2 + Acyl-carrier protein (R10115, EC 2.3.1.179, 2.3.1.41). Catalysed by 3-oxoacyl-[acyl-carrier-protein] synthase I: BOO69_04525; 3-oxoacyl-[acyl-carrier-protein] synthase II: BOO69_10670, BOO69_14170.
3) 3-Ketoglutaryl-[acp] methyl ester => 3-Hydroxyglutaryl-[acp] methyl ester. 3-Ketoglutaryl-[acp] methyl ester + NADPH + H+ <=> 3-Hydroxyglutaryl-[acp] methyl ester + NADP+ (R10116, EC 1.1.1.100). Catalysed by 3-oxoacyl-[acyl-carrier protein] reductase: BOO69_02965, BOO69_10690, BOO69_11185, BOO69_11470, fabG (BOO69_17620), BOO69_20315, BOO69_21300, BOO69_21460, BOO69_21790, BOO69_22130.
4) 3-Hydroxyglutaryl-[acp] methyl ester => Enoylglutaryl-[acp] methyl ester. 3-Hydroxyglutaryl-[acp] methyl ester <=> Enoylglutaryl-[acp] methyl ester + H2O (R10117, EC 4.2.1.59). Catalysed by 3-hydroxyacyl-[acyl-carrier-protein] dehydratase: BOO69_09220.
5) Enoylglutaryl-[acp] methyl ester => Glutaryl-[acp] methyl ester. Enoylglutaryl-[acp] methyl ester + NADPH + H+ <=> Glutaryl-[acp] methyl ester + NADP+ (R10118, EC 1.3.1.10). Catalysed by enoyl-[acyl-carrier protein] reductase I: BOO69_04520, BOO69_10375.
6) Glutaryl-[acp] methyl ester => 3-Ketopimeloyl-[acp] methyl ester. Glutaryl-[acp] methyl ester + Malonyl-[acyl-carrier protein] <=> 3-Ketopimeloyl-[acp] methyl ester + CO2 + Acyl-carrier protein (R10119, EC 2.3.1.179, 2.3.1.41). Catalysed by 3-oxoacyl-[acyl-carrier-protein] synthase I: BOO69_04525; 3-oxoacyl-[acyl-carrier-protein] synthase II: BOO69_10670, BOO69_14170.
7) 3-Ketopimeloyl-[acp] methyl ester => 3-Hydroxypimeloyl-[acp] methyl ester. 3-Ketopimeloyl-[acp] methyl ester + NADPH + H+ <=> 3-Hydroxypimeloyl-[acp] methyl ester + NADP+ (R10120, EC 1.1.1.100). Catalysed by 3-oxoacyl-[acyl-carrier protein] reductase: BOO69_02965, BOO69_10690, BOO69_11185, BOO69_11470, fabG, BOO69_20315, BOO69_21300, BOO69_21460, BOO69_21790, BOO69_22130.
8) 3-Hydroxypimeloyl-[acp] methyl ester => Enoylpimeloyl-[acp] methyl ester. 3-Hydroxypimeloyl-[acp] methyl ester <=> Enoylpimeloyl-[acp] methyl ester + H2O (R10121, EC 4.2.1.59). Catalysed by 3-hydroxyacyl-[acyl-carrier-protein] dehydratase: BOO69_09220.
9) Enoylpimeloyl-[acp] methyl ester => Pimeloyl-[acyl-carrier protein] methyl ester. Enoylpimeloyl-[acp] methyl ester + NADPH + H+ <=> Pimeloyl-[acyl-carrier protein] methyl ester + NADP+ (R10122, EC 1.3.1.10). Catalysed by enoyl-[acyl-carrier protein] reductase I: BOO69_04520, BOO69_10375.
10) Pimeloyl-[acyl-carrier protein] methyl ester => Pimeloyl-[acyl-carrier protein]. Reaction R09725. No gene is listed for this step.

Further reactions
* Biotin => Biotinyl-5'-AMP. ATP + Biotin <=> Diphosphate + Biotinyl-5'-AMP (R01074, EC 6.3.4.15). Catalysed by BirA family transcriptional regulator, biotin operon repressor / biotin---[acetyl-CoA-carboxylase] ligase: BOO69_06690.
* Biotinyl-5'-AMP => Holo-[carboxylase]. Biotinyl-5'-AMP + Apo-[carboxylase] <=> AMP + Holo-[carboxylase] (R05145, EC 6.3.4.15). Catalysed by BirA family transcriptional regulator, biotin operon repressor / biotin---[acetyl-CoA-carboxylase] ligase: BOO69_06690.

The pathway described above: Biotin metabolism - Sulfitobacter alexandrii
KEGG pathway suam00780
Class: Metabolism > Metabolism of cofactors and vitamins
